Organism: Petroclostridium X23, genome GCF_030013905.1 (Clostridia); 4 of 4 orthologous groups of one pathway present.

- ProB, Glutamate 5-kinase (COG0263; EC 2.7.2.11): QKW49_RS05610 (WP_282868072.1, 272 aa)
  L-glutamate + ATP = L-glutamyl 5-phosphate + ADP
- ProA, Gamma-glutamyl phosphate reductase (COG0014; EC 1.2.1.41): QKW49_RS05605 (WP_282866566.1, 414 aa)
  L-glutamate 5-semialdehyde + phosphate + NADP(+) = L-glutamyl 5-phosphate + NADPH + H(+)
- ProC, Pyrroline-5-carboxylate reductase (COG0345; EC 1.5.1.2): QKW49_RS01300 (WP_282868029.1, 272 aa)
  (1) L-proline + NAD(+) = (S)-1-pyrroline-5-carboxylate + NADH + 2 H(+). (2) L-proline + NADP(+) = (S)-1-pyrroline-5-carboxylate + NADPH + 2 H(+)
- OCDMu, Ornithine cyclodeaminase (COG2423; EC 4.3.1.12): QKW49_RS06980 (WP_282866828.1, 332 aa), QKW49_RS06985 (WP_282866829.1, 337 aa)
  L-ornithine = L-proline + NH4(+)

Pathway or system: Proline biosynthesis.
